Galactose metabolism in Proteus vulgaris MGYG HGUT 02516
Subsystem of AGORA2 Proteus vulgaris MGYG HGUT 02516, a genome-scale metabolic model of Proteus vulgaris MGYG HGUT 02516, version 2.01. It holds 6 reactions and 6 genes.
Reactions are grouped by the subsystem they have in other AGORA2 strains.

reaction | equation | compartment | EC | gene rule | PMID
GALK: Galactokinase | ATP + D-Galactose -> ADP + D-galactopyranose 1-phosphate + H+ | cytoplasm | 2.7.1.6 | Proteus_vulgaris_MGYG_HGUT_02516__.RAST.CDS.1595 | -
GALT: Galactose-1-Phosphate Uridylyltransferase | D-galactopyranose 1-phosphate + H+ + UTP <-> Diphosphate + UDP-D-galactose(2-) | cytoplasm | 2.7.7.10, 2.7.7.64 | Proteus_vulgaris_MGYG_HGUT_02516__.RAST.CDS.1596 | -
UDPG4E: UDPglucose 4-Epimerase | UDPglucose <-> UDP-D-galactose(2-) | cytoplasm | 5.1.3.2 | Proteus_vulgaris_MGYG_HGUT_02516__.RAST.CDS.1597 | -
UGLT: UDPglucose-Hexose-1-Phosphate Uridylyltransferase | D-galactopyranose 1-phosphate + UDPglucose <-> D-Glucose 1-phosphate + UDP-D-galactose(2-) | cytoplasm | 2.7.7.12 | - | -
GALU: UTP-Glucose-1-Phosphate Uridylyltransferase | D-Glucose 1-phosphate + H+ + UTP <-> Diphosphate + UDPglucose | cytoplasm | 2.7.7.9 | Proteus_vulgaris_MGYG_HGUT_02516__.RAST.CDS.538 or Proteus_vulgaris_MGYG_HGUT_02516__.RAST.CDS.2993 | -
TGBPA: Tagatose-bisphosphate aldolase | D-Tagatose 1,6-biphosphate <-> Dihydroxyacetone phosphate + Glyceraldehyde 3-phosphate | cytoplasm | 4.1.2.40 | Proteus_vulgaris_MGYG_HGUT_02516__.RAST.CDS.1747 | -